# DNA replication - Paracoccus tegillarcae
KEGG pathway paro03030
Organism: Paracoccus tegillarcae (Prokaryotes > Bacteria > Alphaproteobacteria > Paracoccus)
Derived from the reference map by orthology, which does not show that the pathway is active here.
Class: Genetic Information Processing > Replication and repair

Genes:
  CUV01_07415: DNA polymerase III subunit epsilon [K02342; EC 2.7.7.7]
  CUV01_12755: 3'-5' exonuclease [K02342; EC 2.7.7.7]
  CUV01_05135: DNA polymerase III subunit alpha [K02337; EC 2.7.7.7]
  CUV01_14710: DNA polymerase III subunit gamma/tau [K02343; EC 2.7.7.7]
  CUV01_12450: DNA polymerase III subunit delta' [K02341; EC 2.7.7.7]
  CUV01_00980: DNA polymerase III subunit chi [K02339; EC 2.7.7.7]
  CUV01_08400: DNA polymerase III subunit beta [K02338; EC 2.7.7.7]
  CUV01_11850: replicative DNA helicase [K02314; EC 5.6.2.3]
  CUV01_16315: DNA primase [K02316; EC 2.7.7.101]
  CUV01_14850: single-stranded DNA-binding protein [K03111]
  CUV01_14615: ribonuclease HI [K03469; EC 3.1.26.4]
  CUV01_09705: ribonuclease HII [K03470; EC 3.1.26.4]
  CUV01_15185: DNA polymerase I [K02335; EC 2.7.7.7]
  CUV01_16240: DNA ligase (NAD(+)) LigA [K01972; EC 6.5.1.2]
